Pathway: Fructose and mannose metabolism - Weissella hellenica
KEGG pathway whe00051
Organism: Weissella hellenica (Prokaryotes > Bacteria > Bacilli > Weissella)
The steps and any description are KEGG's general ones. This genome's genes are matched to them by orthology.
Class: Metabolism > Carbohydrate metabolism

## Reactions
* D-Fructose => D-Fructose 6-phosphate. ATP + D-Fructose <=> ADP + D-Fructose 6-phosphate (R00760, EC 2.7.1.4). Catalysed by fructokinase: EFA59_01140, EFA59_01910.
* D-Fructose 1,6-bisphosphate <=> D-Glyceraldehyde 3-phosphate. D-Fructose 1,6-bisphosphate <=> Glycerone phosphate + D-Glyceraldehyde 3-phosphate (R01068, EC 4.1.2.13). Catalysed by fructose-bisphosphate aldolase, class II: EFA59_01080.
* D-Glyceraldehyde 3-phosphate <=> Glycerone phosphate (R01015, EC 5.3.1.1). Catalysed by triosephosphate isomerase (TIM): EFA59_02265, EFA59_07485.
* D-Fructose 1-phosphate <=> Glycerone phosphate + D-Glyceraldehyde (R02568, EC 4.1.2.13). Catalysed by fructose-bisphosphate aldolase, class II: EFA59_01080.
* D-Mannose => D-Mannose 6-phosphate. Protein N(pi)-phospho-L-histidine + D-Mannose <=> Protein histidine + D-Mannose 6-phosphate (R02630, EC 2.7.1.191). Catalysed by mannose PTS system EIIA component: EFA59_08695; mannose PTS system EIIAB component: EFA59_02450; mannose PTS system EIIC component: EFA59_02455; mannose PTS system EIID component: EFA59_02460.
